# Carbohydrate metabolism > sucrose metabolism > degradation > invertase activities > alkaline sucrose-specific invertase (CIN)

Organism: Oropetium thomaeum
Source: MapMan bin assignment (PLAZA 5.0)

Genes assigned to this bin (7):
Ot_Chr1_g11334, Ot_Chr1_g11418, Ot_Chr1_gn31402, Ot_Chr3_gn33890, Ot_Chr4_g01140, Ot_Chr6_g20880, Ot_Chr6_gn36746

Identifier: 3.1.4.1.3
Parent bin: Carbohydrate metabolism > sucrose metabolism > degradation > invertase activities
